Organism: Thiopseudomonas alkaliphila. Proteins placed by automatic annotation (unreviewed entries).

Sub-pathway: protoheme from protoporphyrin-IX
Step 1 of 1: protoporphyrin ferrochelatase (EC 4.98.1.1); coproporphyrin ferrochelatase (EC 4.99.1.9). Genes: hemH (AKN88_04110, A0A0K1XD11)
  heme b + 2 H(+) = protoporphyrin IX + Fe(2+) [RHEA:22584]
  Fe-coproporphyrin III + 2 H(+) = coproporphyrin III + Fe(2+) [RHEA:49572]

Not placed at a step:
Other members. Genes: AKN88_08370 (A0A0K1XF26)

Pathway: protoheme biosynthesis (porphyrin-containing compound metabolism) in Thiopseudomonas alkaliphila.
